Carbon fixation in photosynthetic organisms - Endomicrobium proavitum
KEGG pathway epo00710
Organism: Endomicrobium proavitum (Prokaryotes > Bacteria > Elusimicrobiota > Endomicrobium)
Genes are placed on KEGG's reference pathway by orthology. The organism may not use every step.
Class: Metabolism > Energy metabolism

[Reductive pentose phosphate cycle (Calvin cycle) (module M00165, partly present)]
1) CO2 + D-Ribulose 1,5-bisphosphate => 3-Phospho-D-glycerate. Reaction R00024. No gene is listed for this step.
2) 3-Phospho-D-glycerate => 3-Phospho-D-glyceroyl phosphate. Reaction R01512. No gene is listed for this step.
3) 3-Phospho-D-glyceroyl phosphate => D-Glyceraldehyde 3-phosphate. D-Glyceraldehyde 3-phosphate + Orthophosphate + NAD+ <=> 3-Phospho-D-glyceroyl phosphate + NADH + H+ (R01061, EC 1.2.1.12). Catalysed by glyceraldehyde 3-phosphate dehydrogenase (phosphorylating): gapA (Epro_0105).
4) D-Glyceraldehyde 3-phosphate <=> Glycerone phosphate (R01015, EC 5.3.1.1). Catalysed by triosephosphate isomerase (TIM): tpiA (Epro_0247).
5) D-Glyceraldehyde 3-phosphate + Glycerone phosphate => D-Fructose 1,6-bisphosphate. D-Fructose 1,6-bisphosphate <=> Glycerone phosphate + D-Glyceraldehyde 3-phosphate (R01068, EC 4.1.2.13). Catalysed by fructose-bisphosphate aldolase, class II: fbaA (Epro_0027).
6) D-Fructose 1,6-bisphosphate => D-Fructose 6-phosphate. Reaction R00762. No gene is listed for this step.
7) D-Fructose 6-phosphate + D-Glyceraldehyde 3-phosphate <=> D-Erythrose 4-phosphate + D-Xylulose 5-phosphate (R01067, EC 2.2.1.1). Catalysed by transketolase: tktB (Epro_0253), tkt (Epro_0254).
8) D-Erythrose 4-phosphate + Glycerone phosphate => Sedoheptulose 1,7-bisphosphate. Sedoheptulose 1,7-bisphosphate <=> Glycerone phosphate + D-Erythrose 4-phosphate (R01829, EC 4.1.2.13). Catalysed by fructose-bisphosphate aldolase, class II: fbaA.
9) From the product of step 7: D-Erythrose 4-phosphate + D-Fructose 6-phosphate => Sedoheptulose 7-phosphate + D-Glyceraldehyde 3-phosphate. Reaction R08575. No gene is listed for this step.
10) From the product of step 8: Sedoheptulose 1,7-bisphosphate => Sedoheptulose 7-phosphate. Reaction R01845. No gene is listed for this step.
11) Sedoheptulose 7-phosphate + D-Glyceraldehyde 3-phosphate <=> D-Ribose 5-phosphate + D-Xylulose 5-phosphate (R01641, EC 2.2.1.1). Catalysed by transketolase: tktB, tkt.
12) D-Ribose 5-phosphate <=> D-Ribulose 5-phosphate (R01056, EC 5.3.1.6). Catalysed by ribose 5-phosphate isomerase B: rpiB (Epro_0248).
13) From the product of step 11: D-Xylulose 5-phosphate => D-Ribulose 5-phosphate. D-Ribulose 5-phosphate <=> D-Xylulose 5-phosphate (R01529, EC 5.1.3.1). Catalysed by ribulose-phosphate 3-epimerase: rpe (Epro_1175).
14) D-Ribulose 5-phosphate => D-Ribulose 1,5-bisphosphate. Reaction R01523. No gene is listed for this step.

[Further reactions]
  Pyruvate => Phosphoenolpyruvate. ATP + Pyruvate + Orthophosphate <=> AMP + Phosphoenolpyruvate + Diphosphate (R00206, EC 2.7.9.1). Catalysed by pyruvate, orthophosphate dikinase: ppdK (Epro_1280).
